Redox homeostasis > glutathione-based redox regulation > glutathione S-transferase activities
Calamus simplicifolius, MapMan bin assignment (PLAZA 5.0)

Identifier: 10.3.3
Parent bin: Redox homeostasis > glutathione-based redox regulation
Child terms with annotated genes: Redox homeostasis > glutathione-based redox regulation > glutathione S-transferase activities > class zeta glutathione S-transferase (7); Redox homeostasis > glutathione-based redox regulation > glutathione S-transferase activities > class theta glutathione S-transferase (2); Redox homeostasis > glutathione-based redox regulation > glutathione S-transferase activities > class tau glutathione S-transferase (62); Redox homeostasis > glutathione-based redox regulation > glutathione S-transferase activities > class phi glutathione S-transferase (9); Redox homeostasis > glutathione-based redox regulation > glutathione S-transferase activities > class lambda glutathione S-transferase (4); Redox homeostasis > glutathione-based redox regulation > glutathione S-transferase activities > class TCHQD glutathione S-transferase (1)

Redox homeostasis > glutathione-based redox regulation > glutathione S-transferase activities > class zeta glutathione S-transferase (7):
CALSI_Maker00001185, CALSI_Maker00001193, CALSI_Maker00003470, CALSI_Maker00003496, CALSI_Maker00012094, CALSI_Maker00012098, CALSI_Maker00037481

Redox homeostasis > glutathione-based redox regulation > glutathione S-transferase activities > class theta glutathione S-transferase (2):
CALSI_Maker00048432, CALSI_Maker00048444

Redox homeostasis > glutathione-based redox regulation > glutathione S-transferase activities > class tau glutathione S-transferase (62):
CALSI_Maker00023844, CALSI_Maker00017014, CALSI_Maker00027736, CALSI_Maker00040760, CALSI_Maker00024174, CALSI_Maker00024410, CALSI_Maker00019319, CALSI_Maker00000499, CALSI_Maker00031869, CALSI_Maker00004513, CALSI_Maker00046865, CALSI_Maker00010634, CALSI_Maker00016563, CALSI_Maker00033330, CALSI_Maker00046851, CALSI_Maker00033309, CALSI_Maker00027284, CALSI_Maker00032448, CALSI_Maker00000849, CALSI_Maker00047830, CALSI_Maker00040026, CALSI_Maker00035650, CALSI_Maker00024401, CALSI_Maker00042447, CALSI_Maker00024409,
CALSI_Maker00009232, CALSI_Maker00046852, CALSI_Maker00040764, CALSI_Maker00040772, CALSI_Maker00032875, CALSI_Maker00043552, CALSI_Maker00030567, CALSI_Maker00027743, CALSI_Maker00030568, CALSI_Maker00024395, CALSI_Maker00040702, CALSI_Maker00040766, CALSI_Maker00024372, CALSI_Maker00010869, CALSI_Maker00042230, CALSI_Maker00030879, CALSI_Maker00035666, CALSI_Maker00032477, CALSI_Maker00040761, CALSI_Maker00032458, CALSI_Maker00023845, CALSI_Maker00021593, CALSI_Maker00001253, CALSI_Maker00022367, CALSI_Maker00030569,
CALSI_Maker00011752, CALSI_Maker00000709, CALSI_Maker00016133, CALSI_Maker00019316, CALSI_Maker00017346, CALSI_Maker00033323, CALSI_Maker00043971, CALSI_Maker00028799, CALSI_Maker00033335, CALSI_Maker00006005, CALSI_Maker00034131, CALSI_Maker00033299

Redox homeostasis > glutathione-based redox regulation > glutathione S-transferase activities > class phi glutathione S-transferase (9):
CALSI_Maker00038925, CALSI_Maker00012679, CALSI_Maker00038932, CALSI_Maker00010804, CALSI_Maker00005314, CALSI_Maker00038944, CALSI_Maker00038930, CALSI_Maker00001483, CALSI_Maker00010808

Redox homeostasis > glutathione-based redox regulation > glutathione S-transferase activities > class lambda glutathione S-transferase (4):
CALSI_Maker00001377, CALSI_Maker00028972, CALSI_Maker00028987, CALSI_Maker00028993

Redox homeostasis > glutathione-based redox regulation > glutathione S-transferase activities > class TCHQD glutathione S-transferase (1):
CALSI_Maker00050523
